Hydrogen sulfide biosynthesis in Samsonia erythrinae

Class: Sulfur metabolism. Proteins placed by automatic annotation (unreviewed entries).

Sub-pathway: sulfite from sulfate
Step 1 of 3: sulfate adenylyltransferase (EC 2.7.7.4). Genes: cysD (EDC54_11066, A0A4R3VGS2), cysN (EDC54_11067, A0A4R3VL75)
  sulfate + ATP + H(+) = adenosine 5'-phosphosulfate + diphosphate [RHEA:18133]
Step 2 of 3: adenylyl-sulfate kinase (EC 2.7.1.25). Genes: cysC (EDC54_11068, A0A4R3VLE9)
  adenosine 5'-phosphosulfate + ATP = 3'-phosphoadenylyl sulfate + ADP + H(+) [RHEA:24152]
Step 3 of 3: phosphoadenylyl-sulfate reductase (thioredoxin) (EC 1.8.4.8). Genes: cysH (EDC54_11061, A0A4R3VL60)
  [thioredoxin]-disulfide + sulfite + adenosine 3',5'-bisphosphate + 2 H(+) = [thioredoxin]-dithiol + 3'-phosphoadenylyl sulfate [RHEA:11724]

Sub-pathway: hydrogen sulfide from sulfite (NADPH route)
Step 1 of 1: assimilatory sulfite reductase (NADPH) (EC 1.8.1.2). Genes: cysI (EDC54_11060, A0A4R3VJQ8), cysJ (EDC54_11059, A0A4V6P2W8)
  hydrogen sulfide + 3 NADP(+) + 3 H2O = sulfite + 3 NADPH + 4 H(+) [RHEA:13801]
